Pyruvate fermentation to lactate in Psophia crepitans

Class: Fermentation. Proteins placed by automatic annotation (unreviewed entries).

Sub-pathway: (S)-lactate from pyruvate
Step 1 of 1: L-lactate dehydrogenase (EC 1.1.1.27). Genes: Ldha (PSOCRE_R03224, A0A7K9XJH7), Ldhb (PSOCRE_R02308, A0A7K9XTF7)
  (S)-lactate + NAD(+) = pyruvate + NADH + H(+) [RHEA:23444]
